L-arginine biosynthesis in Polaribacter aquimarinus

Class: Amino-acid biosynthesis. Proteins placed by automatic annotation (unreviewed entries).

Sub-pathway: N(2)-acetyl-L-ornithine from L-glutamate
Step 2 of 4: acetylglutamate kinase (EC 2.7.2.8). Genes: argB (DIS07_10045, A0A2U2J8Z8)
  N-acetyl-L-glutamate + ATP = N-acetyl-L-glutamyl 5-phosphate + ADP [RHEA:14629]
Step 3 of 4: N-acetyl-gamma-glutamyl-phosphate reductase (EC 1.2.1.38). Genes: argC (DIS07_10015, A0A2U2J8Y1)
  N-acetyl-L-glutamate 5-semialdehyde + phosphate + NADP(+) = N-acetyl-L-glutamyl 5-phosphate + NADPH + H(+) [RHEA:21588]

Sub-pathway: carbamoyl phosphate from bicarbonate
Step 1 of 1: carbamoyl-phosphate synthase (glutamine-hydrolyzing) (EC 6.3.5.5). Genes: carA (DIS07_01300, A0A2U2JDS9)
  hydrogencarbonate + L-glutamine + 2 ATP + H2O = carbamoyl phosphate + L-glutamate + 2 ADP + phosphate + 2 H(+) [RHEA:18633]
  L-glutamine + H2O = L-glutamate + NH4(+) [RHEA:15889]

Sub-pathway: L-arginine from L-ornithine and carbamoyl phosphate
Step 3 of 3: argininosuccinate lyase (EC 4.3.2.1). Genes: argH (DIS07_10055, A0A2U2J8Z7)
  2-(N(omega)-L-arginino)succinate = fumarate + L-arginine [RHEA:24020]

Not placed at a step:
Member: N-succinylornithine carbamoyltransferase (EC 2.1.3.11). Genes: argF' (DIS07_10040, A0A2U2J901)
  N(2)-succinyl-L-ornithine + carbamoyl phosphate = N(2)-succinyl-L-citrulline + phosphate + H(+) [RHEA:25884]
Other members. Genes: DIS07_10010 (A0A2U2J8Y0)
